Cyanoamino acid metabolism - Methylocystis rosea
KEGG pathway mros00460
Organism: Methylocystis rosea (Prokaryotes > Bacteria > Alphaproteobacteria > Methylocystis)
Genes are placed on KEGG's reference pathway by orthology. The organism may not use every step.
Class: Metabolism > Metabolism of other amino acids

Reactions
* L-Asparagine => L-Aspartate. L-Asparagine + H2O <=> L-Aspartate + Ammonia (R00485, EC 3.5.1.1). Catalysed by L-asparaginase / beta-aspartyl-peptidase: EHO51_15655.
* Dhurrin => (S)-4-Hydroxymandelonitrile. Dhurrin + H2O <=> (S)-4-Hydroxymandelonitrile + beta-D-Glucose (R10035, EC 3.2.1.21). Catalysed by beta-glucosidase: EHO51_00020, EHO51_18530.
* Glycine <=> L-Serine. 5,10-Methylenetetrahydrofolate + Glycine + H2O <=> Tetrahydrofolate + L-Serine (R00945, EC 2.1.2.1). Catalysed by glycine hydroxymethyltransferase: EHO51_05630, EHO51_08105.
* Prunasin => Mandelonitrile. Prunasin + H2O <=> Mandelonitrile + D-Glucose (R02558, EC 3.2.1.21). Catalysed by beta-glucosidase: EHO51_00020, EHO51_18530.
* Amygdalin => Prunasin. Prunasin + D-Glucose <=> Amygdalin + H2O (R02985, EC 3.2.1.21). Catalysed by beta-glucosidase: EHO51_00020, EHO51_18530.
* Lotaustralin => (2R)-2-Hydroxy-2-methylbutanenitrile. Lotaustralin + H2O <=> (2R)-2-Hydroxy-2-methylbutanenitrile + beta-D-Glucose (R10039, EC 3.2.1.21). Catalysed by beta-glucosidase: EHO51_00020, EHO51_18530.
* Linamarin => Acetone cyanohydrin. Linamarin + H2O <=> Acetone cyanohydrin + beta-D-Glucose (R10040, EC 3.2.1.21). Catalysed by beta-glucosidase: EHO51_00020, EHO51_18530.
